Lipoprotein biosynthesis (diacylglyceryl transfer) in Planotetraspora thailandica

Class: Protein modification. Proteins placed by automatic annotation (unreviewed entries).

Member: phosphatidylglycerol--prolipoprotein diacylglyceryl transferase (EC 2.5.1.145). Genes: lgt1 (Pth03_24000, A0A8J3UZW4)
  L-cysteinyl-[prolipoprotein] + a 1,2-diacyl-sn-glycero-3-phospho-(1'-sn-glycerol) = an S-1,2-diacyl-sn-glyceryl-L-cysteinyl-[prolipoprotein] + sn-glycerol 1-phosphate + H(+) [RHEA:56712]
